A KEGG organism pathway
Organism: Roseovarius faecimaris (Prokaryotes > Bacteria > Alphaproteobacteria > Roseovarius)
Projected from a reference pathway through KEGG orthologs, so not all of it need apply to this organism.

## Reactions
- sn-Glycerol 3-phosphate => 1-Acyl-sn-glycerol 3-phosphate. sn-Glycerol 3-phosphate + Acyl-CoA <=> 1-Acyl-sn-glycerol 3-phosphate + CoA (R00851, EC 2.3.1.15). Catalysed by glycerol-3-phosphate O-acyltransferase: EI983_03060.
- 1-Acyl-sn-glycerol 3-phosphate => Phosphatidate. Phosphatidate + CoA <=> 1-Acyl-sn-glycerol 3-phosphate + Acyl-CoA (R02241, EC 2.3.1.51). Catalysed by 1-acyl-sn-glycerol-3-phosphate acyltransferase: EI983_02835.
- Glycerol => sn-Glycerol 3-phosphate. ATP + Glycerol <=> ADP + sn-Glycerol 3-phosphate (R00847, EC 2.7.1.30). Catalysed by glycerol kinase: glpK (EI983_14255).
- Acyl phosphate + sn-Glycerol 3-phosphate => 1-Acyl-sn-glycerol 3-phosphate. Acyl phosphate + sn-Glycerol 3-phosphate <=> 1-Acyl-sn-glycerol 3-phosphate + Orthophosphate (R12241, EC 2.3.1.275). Catalysed by acyl phosphate:glycerol-3-phosphate acyltransferase: plsY (EI983_02350).
- D-Glyceraldehyde <=> D-Glycerate. D-Glyceraldehyde + NAD+ + H2O <=> D-Glycerate + NADH + H+ (R01752, EC 1.2.1.3). Catalysed by aldehyde dehydrogenase (NAD+): EI983_15095, EI983_16560, EI983_11215.
- D-Glycerate => 2-Phospho-D-glycerate. D-Glycerate + ATP <=> 2-Phospho-D-glycerate + ADP (R08572, EC 2.7.1.165). Catalysed by glycerate 2-kinase: EI983_15420, EI983_01975.
- Acyl-[acyl-carrier protein] => Acyl phosphate. Acyl-[acyl-carrier protein] + Orthophosphate <=> Acyl phosphate + Acyl-carrier protein (R12240, EC 2.3.1.274). Catalysed by phosphate acyltransferase: plsX (EI983_10185).

This pathway is Glycerolipid metabolism - Roseovarius faecimaris.
KEGG pathway rom00561
Class: Metabolism > Lipid metabolism
